# Lipid metabolism > phytosterol biosynthesis > plant sterol pathway > sterol delta8-delta7 isomerase

Organism: Malus domestica
Source: MapMan bin assignment (PLAZA 5.0)

Genes assigned to this bin (2):
- MD13G1133800
- MD16G1144400

Identifier: 5.5.1.4
Parent bin: Lipid metabolism > phytosterol biosynthesis > plant sterol pathway
